Lipoprotein biosynthesis (diacylglyceryl transfer) in Leeuwenhoekiella polynyae

Class: Protein modification. Proteins placed by automatic annotation (unreviewed entries).

Member: phosphatidylglycerol--prolipoprotein diacylglyceryl transferase (EC 2.5.1.145). Genes: lgt (DSM02_3596, A0A4Q0NTX6)
  L-cysteinyl-[prolipoprotein] + a 1,2-diacyl-sn-glycero-3-phospho-(1'-sn-glycerol) = an S-1,2-diacyl-sn-glyceryl-L-cysteinyl-[prolipoprotein] + sn-glycerol 1-phosphate + H(+) [RHEA:56712]
